Propanoyl-CoA degradation in Leishmania enriettii

Class: Metabolic intermediate metabolism. Proteins placed by automatic annotation (unreviewed entries).

Other members. Genes: CUR178_08441 (A0A836KY91)
